Organism: Mycolicibacterium aromaticivorans JS19b1 = JCM 16368. Proteins placed by automatic annotation (unreviewed entries).

Member: glycine hydroxymethyltransferase (EC 2.1.2.1). Genes: glyA (Y900_018810, A0A064CQ32)
  (6R)-5,10-methylene-5,6,7,8-tetrahydrofolate + glycine + H2O = (6S)-5,6,7,8-tetrahydrofolate + L-serine [RHEA:15481]
Member: methenyltetrahydrofolate cyclohydrolase (EC 3.5.4.9); methylenetetrahydrofolate dehydrogenase (NADP(+)) (EC 1.5.1.5). Genes: folD (Y900_007170, A0A064CGC8)
  (6R)-5,10-methenyltetrahydrofolate + H2O = (6R)-10-formyltetrahydrofolate + H(+) [RHEA:23700]
  (6R)-5,10-methylene-5,6,7,8-tetrahydrofolate + NADP(+) = (6R)-5,10-methenyltetrahydrofolate + NADPH [RHEA:22812]

Pathway: tetrahydrofolate interconversion (one-carbon metabolism) in Mycolicibacterium aromaticivorans JS19b1 = JCM 16368.
